Organism: Arenimonas oryziterrae DSM 21050 = YC6267. Proteins placed by automatic annotation (unreviewed entries).

Sub-pathway: L-homoserine from L-aspartate
Step 1 of 3: aspartate kinase (EC 2.7.2.4); homoserine dehydrogenase (EC 1.1.1.3). Genes: N789_00770 (A0A091AWA3)
  L-aspartate + ATP = 4-phospho-L-aspartate + ADP [RHEA:23776]
  L-homoserine + NAD(+) = L-aspartate 4-semialdehyde + NADH + H(+) [RHEA:15757]
  L-homoserine + NADP(+) = L-aspartate 4-semialdehyde + NADPH + H(+) [RHEA:15761]
Step 2 of 3: aspartate-semialdehyde dehydrogenase (EC 1.2.1.11). Genes: asd (N789_01725, A0A091AZ75)
  L-aspartate 4-semialdehyde + phosphate + NADP(+) = 4-phospho-L-aspartate + NADPH + H(+) [RHEA:24284]
Step 3 of 3: homoserine dehydrogenase (EC 1.1.1.3). Genes: N789_06630 (A0A091AXB4)
  L-homoserine + NAD(+) = L-aspartate 4-semialdehyde + NADH + H(+) [RHEA:15757]
  L-homoserine + NADP(+) = L-aspartate 4-semialdehyde + NADPH + H(+) [RHEA:15761]

Sub-pathway: L-methionine from L-homocysteine (MetH route)
Step 1 of 1: methionine synthase (EC 2.1.1.13). Genes: N789_01160 (A0A091AWH2)
  (6S)-5-methyl-5,6,7,8-tetrahydrofolate + L-homocysteine = (6S)-5,6,7,8-tetrahydrofolate + L-methionine [RHEA:11172]

Not placed at a step:
Other members. Genes: N789_03215 (A0A091B2E1)

Pathway: L-methionine biosynthesis via de novo pathway (amino-acid biosynthesis) in Arenimonas oryziterrae DSM 21050 = YC6267.
